Vitamin B6 metabolism in Alteromonas sp. (strain SN2)
Subsystem of Path2Models BMID000000141450, a genome-scale metabolic model of Alteromonas sp. (strain SN2). It holds 16 reactions and 14 genes.
The model assigns no subsystems; reactions are grouped by the KEGG pathway of their KEGG reaction, so a group may be only a fragment of its pathway. Arrows are two-way because the pipeline did not curate directions.

- H2O + pyridoxamine 5'-phosphate(1-) + dioxygen ⇌ NH4(+) + pyridoxal 5'-phosphate + hydrogen peroxide in the intracellular. Pyridoxamine-5'-phosphate:oxygen oxidoreductase (deaminating) (EC 1.4.3.5), encoded by pdxH [ambt_04300] or MetaCyc_GHV1_1990_MONOMER.
- H2O + dioxygen + pyridoxaminium(1+) ⇌ NH4(+) + hydrogen peroxide + pyridoxal in the intracellular. Pyridoxamine:oxygen oxidoreductase (deaminating) (EC 1.4.3.5), encoded by pdxH [ambt_04300].
- dioxygen + pyridoxine ⇌ hydrogen peroxide + pyridoxal in the intracellular. Pyridoxine:oxygen oxidoreductase (deaminating) (EC 1.1.3.12, 1.4.3.5), encoded by pdxH [ambt_04300].
- H(+) + pyridoxal + NADPH ⇌ pyridoxine + NADP(+) in the intracellular. Pyridoxine:NADP+ 4-oxidoreductase (EC 1.1.1.65), encoded by pdxH [ambt_04300].
- H(+) + pyridoxine 5'-phosphate(2-) + ADP ⇌ ATP + pyridoxine in the intracellular. ATP:pyridoxine 5'-phosphotransferase (EC 2.7.1.-, 2.7.1.35), no gene assigned.
- H(+) + pyridoxal 5'-phosphate + ADP ⇌ ATP + pyridoxal in the intracellular. ATP:pyridoxal 5'-phosphotransferase (EC 2.7.1.35), no gene assigned.
- dioxygen + pyridoxine 5'-phosphate(2-) ⇌ pyridoxal 5'-phosphate + hydrogen peroxide in the intracellular. Pyridoxine 5-phosphate:oxygen oxidoreductase (EC 1.4.3.5), encoded by pdxH [ambt_04300] or MetaCyc_GHV1_870_MONOMER.
- pyruvate + pyridoxamine 5'-phosphate(1-) ⇌ D-alanine zwitterion + pyridoxal 5'-phosphate in the intracellular. Pyridoxamine-5'-phosphate:2-oxoglutarate aminotransferase (EC 2.6.1.54, 4.1.3.38), encoded by MetaCyc_GHV1_1840_MONOMER.
- H(+) + 2 H2O + pyridoxine 5'-phosphate(2-) + phosphate ⇌ 3-ammonio-2-oxopropyl phosphate(1-) + 1-deoxy-D-xylulose 5-phosphate(2-) in the intracellular. pyridoxine 5'-phosphate synthase (EC 2.6.99.2), encoded by pdxJ [ambt_14750] or MetaCyc_GHV1_2966_MONOMER.
- 2 H(+) + (2S)-2-amino-3-oxo-4-(phosphonatooxy)butanoate ⇌ 3-ammonio-2-oxopropyl phosphate(1-) + CO(2) in the intracellular. R07406 (EC 1.1.1.262), no gene assigned.
- H(+) + pyridoxamine 5'-phosphate(1-) + ADP ⇌ ATP + pyridoxaminium(1+) in the intracellular. ATP:pyridoxal 5'-phosphotransferase (EC 2.7.1.35), no gene assigned.
- H2O + 4-(phosphonooxy)-L-threonine ⇌ 4-hydroxy-L-threonine + phosphate in the intracellular. O-Phospho-4-hydroxy-L-threonine phospho-lyase (adding water) (EC 4.2.3.1), encoded by thrC [ambt_01960].
- 2 H(+) + NADH(2-) + (2S)-2-amino-3-oxo-4-(phosphonatooxy)butanoate ⇌ 4-(phosphonooxy)-L-threonine + NAD(+) in the intracellular. NAD-dependent threonine 4-phosphate dehydrogenase (EC 1.1.1.262), encoded by pdxA [ambt_14795].
- H(+) + NADH(2-) + (R)-3-hydroxy-2-oxo-4-(phosphonatoooxy)butanoate ⇌ 4-O-phosphonato-D-erythronate(3-) + NAD(+) in the intracellular. 4-phospho-D-erythronate:NAD+ 2-oxidoreductase (EC 1.1.1.290), encoded by AMBT_RS05010 [ambt_05045] or MetaCyc_GHV1_1022_MONOMER.
- H2O + D-erythrose 4-phosphate(2-) + NAD(+) ⇌ 2 H(+) + NADH(2-) + 4-O-phosphonato-D-erythronate(3-) in the intracellular. D-erythrose 4-phosphate:NAD+ oxidoreductase (EC 1.2.1.72), encoded by epd [ambt_14395] or MetaCyc_GHV1_2899_MONOMER.
- 2-oxoglutarate + 4-(phosphonooxy)-L-threonine ⇌ (R)-3-hydroxy-2-oxo-4-(phosphonatoooxy)butanoate + L-glutamate in the intracellular. O-Phospho-4-hydroxy-L-threonine:2-oxoglutarate aminotransferase (EC 2.6.1.52), encoded by serC [ambt_08525] or MetaCyc_GHV1_1707_MONOMER.

Genes: pdxH, MetaCyc_GHV1_1990_MONOMER, thrC, pdxA, serC, MetaCyc_GHV1_1707_MONOMER, AMBT_RS05010, MetaCyc_GHV1_1022_MONOMER, epd, MetaCyc_GHV1_2899_MONOMER, MetaCyc_GHV1_870_MONOMER, pdxJ, MetaCyc_GHV1_2966_MONOMER, MetaCyc_GHV1_1840_MONOMER